L-tryptophan biosynthesis in Nonomuraea polychroma

Class: Amino-acid biosynthesis. Proteins placed by automatic annotation (unreviewed entries).

Sub-pathway: L-tryptophan from chorismate
Step 1 of 5: anthranilate synthase (EC 4.1.3.27). Genes: EDD27_3030 (A0A438M459)
  chorismate + L-glutamine = anthranilate + pyruvate + L-glutamate + H(+) [RHEA:21732]
Step 2 of 5: anthranilate phosphoribosyltransferase (EC 2.4.2.18). Genes: trpD (EDD27_1695, A0A438M0T4), trpD (EDD27_7455, A0A438MFU4)
  N-(5-phospho-beta-D-ribosyl)anthranilate + diphosphate = 5-phospho-alpha-D-ribose 1-diphosphate + anthranilate [RHEA:11768]
Step 3 of 5: phosphoribosylanthranilate isomerase (EC 5.3.1.24). Genes: trpF (EDD27_3052, A0A438M445)
  N-(5-phospho-beta-D-ribosyl)anthranilate = 1-(2-carboxyphenylamino)-1-deoxy-D-ribulose 5-phosphate [RHEA:21540]
Step 4 of 5: indole-3-glycerol-phosphate synthase (EC 4.1.1.48). Genes: trpC (EDD27_1924, A0A438M199)
  1-(2-carboxyphenylamino)-1-deoxy-D-ribulose 5-phosphate + H(+) = (1S,2R)-1-C-(indol-3-yl)glycerol 3-phosphate + CO2 + H2O [RHEA:23476]
Step 5 of 5: tryptophan synthase (EC 4.2.1.20). Genes: trpB (EDD27_0811, A0A438LY87), trpA (EDD27_0812, A0A438LYA3), trpB (EDD27_1925, A0A438M173), trpA (EDD27_1926, A0A438M1U5), trpB (EDD27_6284, A0A438MCR8)
  (1S,2R)-1-C-(indol-3-yl)glycerol 3-phosphate + L-serine = D-glyceraldehyde 3-phosphate + L-tryptophan + H2O [RHEA:10532]
